Target: Sugp1
Organism: Rattus norvegicus (translated from human by orthology)
Identifier: Q68FU8
Protein name: SURP and G-patch domain-containing protein 1

Regulation collected from pathway and interaction resources:
E2f4 regulates transcription of Sugp1 [HTRIdb; PMID 17531812]
Binding partners, no direction known: A0A8I6A9Y1 [IntAct, Lit-BM-17, SPIKE; PMID 21988832, 22365833, 16713569]; A6IJI2 [HINT, Lit-BM-17; PMID 36459648, 22365833]; Rbm17 [HINT, IntAct, Lit-BM-17; PMID 35271311, 22365833]; Snrpb2 [HINT, Lit-BM-17; PMID 33961781, 22365833]